Organism: Rattus norvegicus (translated from human by orthology)

Regulation collected from pathway and interaction resources:
- Irf3 activates [this gene product] [HINT, SPIKE; PMID 15502848, 21952047, 12354379]
- Irf9 induces transcription of [this gene product] [ExTRI, HOCOMOCO, KEGG, DoRothEA confidence C; PMID 15145216]
- Binding partners, no direction known: Eif3e [HINT, HPRD, InnateDB, SPIKE; PMID 10644362, 11118224, 15561726, 16189514]; Ifit2 [HINT, IntAct; PMID 21642987, 33961781]; Ifit3 [HINT, HPRD, HuRI, IntAct, SPIKE; PMID 21642987, 29525521, 30833792, 16189514, 25416956, 27107012, 31515488, 32296183]

Target: Ifit1bl
Identifier: A0A096MJ38